Pentose phosphate pathway in Mongoliibacter ruber

Class: Carbohydrate degradation. Proteins placed by automatic annotation (unreviewed entries).

Sub-pathway: D-glyceraldehyde 3-phosphate and beta-D-fructose 6-phosphate from D-ribose 5-phosphate and D-xylulose 5-phosphate (non-oxidative stage)
Step 2 of 3: transaldolase (EC 2.2.1.2). Genes: tal (CLW00_10791, A0A2T0WJY4)
  D-sedoheptulose 7-phosphate + D-glyceraldehyde 3-phosphate = D-erythrose 4-phosphate + beta-D-fructose 6-phosphate [RHEA:17053]

Sub-pathway: D-ribulose 5-phosphate from D-glucose 6-phosphate (oxidative stage)
Step 3 of 3: phosphogluconate dehydrogenase (NADP(+)-dependent, decarboxylating) (EC 1.1.1.44). Genes: CLW00_11356 (A0A2T0WF20)
  6-phospho-D-gluconate + NADP(+) = D-ribulose 5-phosphate + CO2 + NADPH [RHEA:10116]
